# Amino acid metabolism > amino acid degradation > cysteine

Organism: Spirodela polyrhiza
Source: MapMan bin assignment (MapMan store resource 545)

Amino acid metabolism > amino acid degradation > cysteine > mercaptopyruvate sulfurtransferase (2):
- spipo13g0051100
- spipo5g0036100

Amino acid metabolism > amino acid degradation > cysteine > sulfur dioxygenase (1):
spipo19g0037600

Amino acid metabolism > amino acid degradation > cysteine > cysteine desulfhydrase (2):
spipo3g0079600, spipo6g0016000

Identifier: 4.6.6
Parent bin: Amino acid metabolism > amino acid degradation
Child terms with annotated genes: Amino acid metabolism > amino acid degradation > cysteine > mercaptopyruvate sulfurtransferase (2); Amino acid metabolism > amino acid degradation > cysteine > sulfur dioxygenase (1); Amino acid metabolism > amino acid degradation > cysteine > cysteine desulfhydrase (2)
